# Cobalamin transport and metabolism - Panulirus ornatus (ornate spiny lobster)
KEGG pathway porn04980
Organism: Panulirus ornatus (ornate spiny lobster) (Eukaryotes > Animals > other Arthropods > Crustaceans)
Projected from a reference pathway through KEGG orthologs, so not all of it need apply to this organism.
Only part of this genome's gene assignments is listed here.
Class: Organismal Systems > Digestive system

Interactions and regulation (reference wiring, genes placed by orthology)
* 139750405 [ZNF143_76] binds Hcf.
* 139753358 [MMAB] activates Cob(II)alamin by binding.
* Cobamide coenzyme activates 139756267 [MUT].
* Cob(II)alamin binds 139766057 [MMADHC].
* Cob(II)alamin activates 139766057 [MMADHC] by binding.
* 139766057 [MMADHC] changes state to Cob(II)alamin.

Genes
* 139747542: 5-methyltetrahydrofolate--homocysteine methyltransferase [K00548; EC 2.1.1.13]
* 139753358: cob(I)alamin adenosyltransferase [K00798; EC 2.5.1.17]
* 139756267: methylmalonyl-CoA mutase [K01847; EC 5.4.99.2]
* 139760613: ATP-binding cassette, subfamily D (ALD), member 4 [K05678; EC 7.6.2.8]
* 139747951: peroxiredoxin 1 [K13279; EC 1.11.1.24]
* Hcf (139765511): host cell factor 1 [K14966]
* 139750405: uncharacterized protein [K20828]
* 139766057: cobalamin trafficking protein CblD [K26006]
